L-threonine biosynthesis in Micromonospora endophytica

Class: Amino-acid biosynthesis. Proteins placed by automatic annotation (unreviewed entries).

Sub-pathway: L-threonine from L-aspartate
Step 1 of 5: aspartate kinase (EC 2.7.2.4). Genes: C1I93_15445 (A0A2W2DDU2)
  L-aspartate + ATP = 4-phospho-L-aspartate + ADP [RHEA:23776]
Step 2 of 5: aspartate-semialdehyde dehydrogenase (EC 1.2.1.11). Genes: asd (C1I93_25995, A0A2W2C6S0), asd (C1I93_15440, A0A2W2C707)
  L-aspartate 4-semialdehyde + phosphate + NADP(+) = 4-phospho-L-aspartate + NADPH + H(+) [RHEA:24284]
Step 3 of 5: homoserine dehydrogenase (EC 1.1.1.3). Genes: C1I93_14680 (A0A2W2CRN1)
  L-homoserine + NAD(+) = L-aspartate 4-semialdehyde + NADH + H(+) [RHEA:15757]
  L-homoserine + NADP(+) = L-aspartate 4-semialdehyde + NADPH + H(+) [RHEA:15761]
Step 4 of 5: homoserine kinase (EC 2.7.1.39). Genes: thrB (C1I93_05185, A0A2W2DIX5)
  L-homoserine + ATP = O-phospho-L-homoserine + ADP + H(+) [RHEA:13985]
Step 5 of 5: threonine synthase (EC 4.2.3.1). Genes: C1I93_14685 (A0A2W2C8Y7)
  O-phospho-L-homoserine + H2O = L-threonine + phosphate [RHEA:10840]
